# Naphthalene degradation - Shewanella oncorhynchi
KEGG pathway sog00626
Organism: Shewanella oncorhynchi (Prokaryotes > Bacteria > other Gammaproteobacteria > Shewanella)
Derived from the reference map by orthology, which does not show that the pathway is active here.
Class: Metabolism > Xenobiotics biodegradation and metabolism

Reactions
  1-Hydroxymethylnaphthalene => 1-Naphthaldehyde. 1-Hydroxymethylnaphthalene + NAD+ <=> 1-Naphthaldehyde + NADH + H+ (R06917, EC 1.1.1.1). Catalysed by S-(hydroxymethyl)glutathione dehydrogenase / alcohol dehydrogenase: RA178_10780; acetaldehyde dehydrogenase / alcohol dehydrogenase: adhE (RA178_12585); alcohol dehydrogenase: yiaY (RA178_15815).
  (2-Naphthyl)methanol => 2-Naphthaldehyde. (2-Naphthyl)methanol + NAD+ <=> 2-Naphthaldehyde + NADH + H+ (R06927, EC 1.1.1.1). Catalysed by S-(hydroxymethyl)glutathione dehydrogenase / alcohol dehydrogenase: RA178_10780; acetaldehyde dehydrogenase / alcohol dehydrogenase: adhE; alcohol dehydrogenase: yiaY.
